AGORA2 Clostridium butyricum DKU 01: Xenobiotics metabolism
Organism: Clostridium butyricum DKU 01
43 reactions and 30 genes.

- Aldophosphamide + H+ + NADH ⇌ Alcophosphamide + NAD+ in the cytosol. alcophosphamide:NAD+ oxidoreductase, encoded by CBDKU1_RS19655.
- N(alpha)-Benzyloxycarbonyl-L-leucine + H2O + H+ ⇌ Hydroxymethylbenzene|Phenylcarbinol|Phenylmethanol|Benzenemethanol|alpha-Hydroxytoluene|Benzyl alcohol + CO2 + L-leucine in the cytosol. N(alpha)-Benzyloxycarbonyl-L-leucine urethanehydrolase, encoded by CBDKU1_RS17640.
- H2O + NAD+ + o-Formylbenzoic acid ⇌ 2 H+ + NADH + Phthalate in the cytosol. 2-carboxybenzaldehyde dehydrogenase, encoded by asd [WP_002580489.1] or CBDKU1_RS05415.
- 2-Hydroxy-6-oxo-6-(2-carboxyphenyl)-hexa-2,4-dienoate + H2O ⇌ H+ + 2-Oxopent-4-enoate + Phthalate in the cytosol. 2-Hydroxy-6-oxo-6-(2-carboxyphenyl)-hexa-2,4-dienoate hydrolase, encoded by WP_003424936.1 or CBDKU1_RS02930.
- 2-Hydroxy-6-oxo-(2-aminophenyl)-hexa-2,4-dienoate + H2O ⇌ anthranilate + H+ + 2-Oxopent-4-enoate in the cytosol. 2-Hydroxy-6-oxo-(2-aminophenyl)-hexa-2,4-dienoate benzoylhydrolase, encoded by WP_003424936.1 or CBDKU1_RS02930.
- 2-Hydroxy-6-oxo-octa-2,4-dienoate + H2O ⇌ H+ + 2-Oxopent-4-enoate + Propionate in the cytosol. 2-Hydroxy-6-oxo-octa-2,4-dienoate acylhydrolase, encoded by CBDKU1_RS02930 or WP_003424936.1.
- H+ + 2,3,5-Trichloro-cis,cis-muconate ⇌ Hydrochloric Acid + 2,5-Dichloro-carboxymethylenebut-2-en-4-olide in the cytosol. 2-chloro-2,5-dihydro-5-oxofuran-2-acetate lyase, encoded by WP_003428725.1.
- 3-Chloro-cis,cis-muconate + H+ ⇌ Hydrochloric Acid + 4-Carboxymethylenebut-2-en-4-olide in the cytosol. 3-Chloro-cis,cis-muconate cycloisomerisation, encoded by WP_003428725.1.
- Hydrochloric Acid + trans-2-Chlorodienelactone ⇌ 2,5-Dichloro-cis,cis-muconate + H+ in the cytosol. 2,5-Dichloro-cis,cis-muconate synthase, encoded by WP_003428725.1.
- Dichloromethane + H2O ⇌ 2 Hydrochloric Acid + formaldehyde in the cytosol. Dichloromethane chloride-lyase (chloride-hydrolysing), encoded by CBDKU1_RS17645 or CBDKU1_RS02075 or WP_003424388.1.
- formaldehyde + Mycothiol + NAD+ ⇌ H+ + NADH + S-Formylmycothiol in the cytosol. formaldehyde:NAD+ oxidoreductase (mycothiol-formylating), encoded by CBDKU1_RS05415 or asd [WP_002580489.1].
- Cyclohexylamine + H2O + O2 → Cyclohexanone + Hydrogen peroxide + Ammonium in the cytosol. Cyclohexylamine:oxygen oxidoreductase (deaminating), encoded by CBDKU1_RS11425 or FF104_RS13965 [WP_002581172.1].
- H2O + 2,5-Pyrroledione ⇌ H+ + Maleamate in the cytosol. cyclic-imide amidohydrolase (decyclicizing), encoded by CBDKU1_RS18825 or WP_003432665.1.
- cis-3-Chloro-2-propene-1-ol + NAD+ ⇌ cis-3-Chloroallyl aldehyde + H+ + NADH in the cytosol. cis-3-Chloro-2-propene-1-ol:NAD+ oxidoreductase, encoded by CBDKU1_RS19655.
- Cyclopropylmelamine + H2O + H+ ⇌ N-Cyclopropylammeline + Ammonium in the cytosol. Cyromazine hydrolase, encoded by CBDKU1_RS13185.
- N-Cyclopropylammeline + H2O + H+ ⇌ N-Cyclopropylammelide + Ammonium in the cytosol. N-Cyclopropylammeline Hydrolase, encoded by CBDKU1_RS13185.
- N-Cyclopropylammelide + H2O + H+ ⇌ Cyanuric acid + Cyclopropylamine in the cytosol. N-Cyclopropylammelide Hydrolase, encoded by CBDKU1_RS13185.
- 5,6-Dihydro-5-fluorouracil + H2O ⇌ alpha-Fluoro-beta-ureidopropionic acid + H+ in the cytosol. 5,6-dihydro-5-fluorouracil amidohydrolase, encoded by CBDKU1_RS01050 or CBDKU1_RS16585 or CBDKU1_RS10295.
- 5-Deoxy-5-fluorocytidine + H2O + H+ ⇌ 5-Deoxy-5-fluorouridine + Ammonium in the cytosol. 5-deoxy-5-fluorocytidine aminohydrolase, encoded by CBDKU1_RS05035.
- 2-Fluoro-cis,cis-muconate + H+ ⇌ 5-Fluoromuconolactone in the cytosol. 5-fluoromuconolactone lyase (decyclizing), encoded by WP_003428725.1.
- 5-Fluorouracil + H+ + 5-Phospho-alpha-D-ribose 1-diphosphate ⇌ 5-Fluorouridine monophosphate + Diphosphate in the cytosol. 5-fluorouridine monophosphate:diphosphate phospho-alpha-D-ribosyl-transferase, encoded by CBDKU1_RS09975 or WP_002579502.1.
- ATP + Guanidinoethyl methyl phosphate ⇌ ADP + H+ + N-Phosphoguanidinoethyl methyl phosphate in the cytosol. ATP:guanidinoethyyl-methyl-phosphate phosphotransferase, encoded by CBDKU1_RS09660.
- H2O + 2-(2-Hydroxyphenyl)benzenesulfinate ⇌ 2-Hydroxybiphenyl + H+ + Sulfite in the cytosol. 2-hydroxybiphenyl-2-sulfinate sulfohydrolase, encoded by WP_003430058.1 or CBDKU1_RS05925.
- Chloral Hydrate + H+ + NADH → Trichloroethanol + H2O + NAD+ in the cytosol. Trichloroethanol:NAD+ Oxidoreductase (EC 1.1.1.1), encoded by CBDKU1_RS19655.
- 2-Hydroxy-4-hydroxymethyl-benzaldehyde + H2O + NAD+ ⇌ 4-Hydroxymethylsalicylate + 2 H+ + NADH in the cytosol. 4-Hydroxymethylsalicylaldehyde: NAD+ Oxidoreductase, encoded by CBDKU1_RS05415 or asd [WP_002580489.1].
- 1-Hydroxy-2-naphthaldehyde + H2O + NAD+ ⇌ 1-Hydroxy-2-naphthoate + 2 H+ + NADH in the cytosol. 1-Hydroxy-2-naphthaldehyde: NAD+ Oxidoreductase, encoded by asd [WP_002580489.1] or CBDKU1_RS05415.
- 4-Hydroxy-5-phenyltetrahydro-1,3-oxazin-2-one + NAD+ ⇌ 5-Phenyl-1,3-oxazinane-2,4-dione + H+ + NADH in the cytosol. 4-hydroxy-5-phenyltetrahydro-1,3-oxazin-2-one:NAD+ oxidoreductase, encoded by CBDKU1_RS19655.
- 4-Isopropenyl-2-ketocyclohexane-1-carboxyl-CoA + H2O ⇌ 3-Isopropenylpimelyl-CoA + H+ in the cytosol. 4-Isopropenyl-2-oxy-cyclohexanecarboxyl-CoA Hydrolase, encoded by WP_003424936.1 or CBDKU1_RS02930.
- ATP + Deoxy-5-methylcytidylate ⇌ 5-Methyldeoxycytidine diphosphate + ADP in the cytosol. ATP:5-methyldeoxycytidine-5-phosphate phosphotransferase, encoded by pyrH [WP_002579624.1].
- H2O + 2-Hydroxy-3-methylbenzaldehyde + NAD+ ⇌ 3-Methylsalicylate + 2 H+ + NADH in the cytosol. 3-Methylsalicylaldehyde: NAD+ Oxidoreductase, encoded by asd [WP_002580489.1] or CBDKU1_RS05415.
- 1-Naphthaldehyde + H2O + NAD+ ⇌ alpha-Naphthoic acid + 2 H+ + NADH in the cytosol. 1-Naphthaldehyde: NAD+ Oxidoreductase, encoded by CBDKU1_RS05415 or asd [WP_002580489.1].
- 2-Naphthaldehyde + H2O + NAD+ ⇌ beta-Naphthoic acid + 2 H+ + NADH in the cytosol. 2-Naphthaldehyde: NAD+ Oxidoreductase, encoded by CBDKU1_RS05415 or asd [WP_002580489.1].
- 6-Ketoxycyclohex-1-ene-1-carboxyl-CoA + 2 H2O ⇌ 3-Hydroxypimelyl-CoA + H+ in the cytosol. 6-oxocyclohex-1-ene-1-carbonyl-CoA hydrolase (decyclizing), encoded by WP_003424936.1 or CBDKU1_RS02930.
- 6-Oxo-2-hydroxy-7-(4-chlorophenyl)-3,8,8-trichloroocta-2E,4E,7E- trienoate + H2O ⇌ 2-(4-Chlorophenyl)-3,3-dichloropropenoate + H+ + 2-Hydroxy-3-chloropenta-2,4-dienoate in the cytosol. 6-Oxo-2-hydroxy-7-(4-chlorophenyl)-3,8,8-trichloroocta-2E,4E,7E-trienoate hydrolase, encoded by WP_003424936.1 or CBDKU1_RS02930.
- H2O + Penicillin ⇌ H+ + Penicilloic acid in the cytosol. Penicillin hydrolase, encoded by CBDKU1_RS01050 or CBDKU1_RS16585 or CBDKU1_RS10295.
- H2O + Penicillin G → Benzylpenicilloic acid + H+ in the cytosol. Penicillin G Hydrolase, encoded by CBDKU1_RS10295 or CBDKU1_RS16585 or CBDKU1_RS01050.
- H2O + Paraoxon ⇌ 4-nitrophenolate + Diethylphosphoric acid + H+ in the cytosol. Paraoxon Hydrolase, encoded by CBDKU1_RS01510 or WP_003424058.1.
- H2O + Parathion ⇌ 4-nitrophenolate + Diethylthiophosphoric acid + H+ in the cytosol. Parathion Hydrolase, encoded by CBDKU1_RS01510 or WP_003424058.1.
- 2-Phenyl-1,3-propanediol monocarbamate + NAD+ ⇌ 3-Carbamoyl-2-phenylpropionaldehyde + H+ + NADH in the cytosol. 2-phenyl-1,3-propanediol monocarbamate:NAD+ oxidoreductase, encoded by CBDKU1_RS19655.
- ATP + Streptomycin ⇌ ADP + Streptomycin 6-phosphate in the cytosol. ATP:streptomycin 6-phosphotransferase, encoded by CBDKU1_RS19325.
- NAD+ + trans-3-Chloro-2-propene-1-ol ⇌ H+ + NADH + trans-3-Chloroallyl aldehyde in the cytosol. trans-3-Chloro-2-propene-1-ol:NAD+ oxidoreductase, encoded by CBDKU1_RS19655.
- 6-Thioinosine 5-monophosphate + H2O + NAD+ ⇌ 6-Thioxanthine 5-monophosphate + H+ + NADH in the cytosol. 6-thioinosine 5-monophosphate:NAD+ oxidoreductase, encoded by guaB [WP_003429915.1].
- ATP + Viomycin ⇌ ADP + H+ + O-Phosphoviomycin in the cytosol. ATP:viomycin O-phosphotransferase, encoded by CBDKU1_RS11660.